Organism: Setaria viridis
Source: MapMan bin assignment (PLAZA 5.0)

Subgroup 1 (3):
- Sevir.8G001900
- LOC117864178 (E3 SUMO-protein ligase SIZ2)
- LOC117847622 (E3 SUMO-protein ligase SIZ1)

Subgroup 2 (1):
LOC117848355

MapMan bin: Protein homeostasis > ubiquitin-proteasome system > ubiquitin-fold protein conjugation > SUMO conjugation (sumoylation) > SUMO E3 ligase activities
Identifier: 19.2.2.2.4
Parent bin: Protein homeostasis > ubiquitin-proteasome system > ubiquitin-fold protein conjugation > SUMO conjugation (sumoylation)
Child terms with annotated genes: Protein homeostasis > ubiquitin-proteasome system > ubiquitin-fold protein conjugation > SUMO conjugation (sumoylation) > SUMO E3 ligase activities > E3 ligase (SIZ1) (3); Protein homeostasis > ubiquitin-proteasome system > ubiquitin-fold protein conjugation > SUMO conjugation (sumoylation) > SUMO E3 ligase activities > E3 ligase (HPY2/NSE2) (1)
